Organism: Cucumis sativus L.
Source: MapMan bin assignment (PLAZA 5.0)

Genes assigned to this bin (1):
- CsaV3_3G023250

MapMan bin: RNA processing > mRNA silencing > miRNA pathway > pri-miRNA-DCL1 association factor (DAWDLE)
Identifier: 16.9.2.2
Parent bin: RNA processing > mRNA silencing > miRNA pathway
